EMBL GEMs Desulfoplanes formicivorans Pf12B: genome-scale metabolic model of Desulfoplanes formicivorans Pf12B
Built automatically with CarveMe from the RefSeq genome (Machado et al. 2018, PMID 30192979).

The model has 1406 reactions, 1051 metabolites and 597 genes. Metabolites by compartment: cytosol 751, periplasm 183, extracellular space 117.
The model file names no subsystems; reactions are grouped by the subsystem or pathway that their identifiers have in BiGG, VMH, KEGG or MetaCyc, so a group may be only a fragment of its pathway.

Subsystems (reactions, genes):
- Glycerophospholipid metabolism: 166, 17
- Exchange and demand reactions: 119, 0
- Transport, Inner Membrane: 115, 47
- Cell Envelope Biosynthesis: 110, 41
- Cofactor and Prosthetic Group Biosynthesis: 108, 77
- Nucleotide Salvage Pathway: 88, 45
- Transport, Outer Membrane Porin: 54, 2
- Lipopolysaccharide Biosynthesis / Recycling: 50, 26
- Transport: 49, 60
- Alternate Carbon Metabolism: 49, 43
- Membrane Lipid Metabolism: 35, 9
- Murein Recycling: 26, 13
- Transport, extracellular: 24, 17
- Inorganic Ion Transport and Metabolism: 24, 17
- Purine and Pyrimidine Biosynthesis: 23, 24
- Tyrosine, Tryptophan, and Phenylalanine Metabolism: 22, 28
- Glycolysis / Gluconeogenesis: 18, 27
- Transport, Outer Membrane: 17, 7
- Arginine and proline metabolism: 17, 17
- Valine, leucine, and isoleucine metabolism: 16, 12
- Reactions with no subsystem: 13, 9
- Oxidative Phosphorylation: 13, 14
- Pentose phosphate pathway: 13, 9
- Amino Acid Metabolism: 11, 8
- Histidine metabolism: 11, 11
- Alanine and Aspartate Metabolism: 9, 12
- Threonine and Lysine Metabolism: 9, 11
- Vitamins and Cofactor Biosynthesis: 9, 7
- Membrane Metabolism: 9, 2
- Murein Biosynthesis: 9, 3
- PHAs Metabolism: 8, 0
- Pyruvate metabolism: 8, 8
- Folate Metabolism: 8, 5
- Citric Acid Cycle: 7, 7
- Cysteine Metabolism: 7, 10
- Methionine Metabolism: 7, 4
- Amino acids and related molecules: 6, 5
- NAD Metabolism: 6, 5
- Fatty Acid Metabolism: 5, 0
- Energy Metabolism: 5, 9
- Nucleotides: 4, 3
- Glycine and Serine Metabolism: 4, 5
- Fatty acid synthesis: 4, 2
- Central Metabolism: 4, 7
- Glutamate metabolism: 4, 7
- Riboflavin metabolism: 3, 2
- Butanoate metabolism: 3, 2
- Nucleotide Metabolism: 3, 3
- Folate biosynthesis: 3, 2
- Fatty acid activation: 3, 2
- Carbohydrates and related molecules: 3, 1
- Nitrogen metabolism: 3, 4
- Methylglyoxal Metabolism: 3, 1
- Anaplerotic Reactions: 3, 5
- Nucleotides and nucleic acids: 2, 1
- Thiamine metabolism: 2, 0
- Tryptophan metabolism: 2, 3
- Secondary transporters: 2, 0
- Pyrimidine metabolism: 2, 2
- Pyrimidine catabolism: 2, 2
- TCA cycle: 2, 4
- Glyoxylate and dicarboxylate metabolism: 2, 2
- Nitrite metabolism: 2, 1
- Glycine, serine, alanine, and threonine metabolism: 2, 3
- Biomass and maintenance functions: 2, 2
- Sulfur metabolism: 2, 0
- Pentose and glucuronate interconversions: 2, 0
- Aminosugars metabolism: 1, 0
- Carbohydrate Metabolism: 1, 0
- Vitamins & Cofactor Biosynthesis: 1, 1
- Propanoate metabolism: 1, 1
- IMP Biosynthesis: 1, 1
- Ubiquinone Biosynthesis: 1, 1
- Phenylalanine, tyrosine and tryptophan biosynthesis: 1, 2
- Glycine, serine and threonine metabolism: 1, 0
- Other Amino Acid Metabolism: 1, 1
- Glycerolipid metabolism: 1, 0
- UTP/CTP de novo Synthesis: 1, 0
- Tetrahydrobiopterin: 1, 1
- Fatty Acid Degradation: 1, 2
- Fructose and mannose metabolism: 1, 1
- Wood Ljungadhl Pathway: 1, 2
- Glyoxylate Metabolism: 1, 1
- Calvin cycle/Pentose phosphate pathway: 1, 0
- Lipids: 1, 2
- Fatty acid elongation: 1, 2
- Channel-type facilitator: 1, 1
- Starch and sucrose metabolism: 1, 1
- Nitrate Reduction Pathway: 1, 0
- Aromatic Acid Breakdown: 1, 0
- Homogentisate Pathway: 1, 0
- Alanine, aspartate and glutamate metabolism: 1, 1
- SUCC transport: 1, 1
- Lipopolysaccharide biosynthesis: 1, 1
- Cofactor and Prosthetic Group Metabolism: 1, 2
- ATP-driven transport: 1, 10
- Aminosugar metabolism: 1, 2

Biomass reaction Biomass reaction: 0.000215957 10-Formyltetrahydrofolate + 0.497466 L-Alanine + 0.000215957 S-Adenosyl-L-methionine + 0.286451 L-Arginine + 0.233442 L-Asparagine + 0.233442 L-Aspartate + 52.4155 ATP + 0.00504062 Calcium + 0.00504062 Chloride + 0.000557809 Coenzyme A + 9.68419e-05 Co2+ + 0.129292 CTP + 0.000686609 Cu2+ + 0.0886878 L-Cysteine + 0.0253397 DATP + 0.0261638 DCTP + 0.0261638 DGTP + 0.0253397 DTTP + 0.000215957 Flavin adenine dinucleotide oxidized + 0.00650293 Fe2+ + 0.00756142 Fe3+ + 0.254849 L-Glutamine + 0.254849 L-Glutamate + 0.59329 Glycine + 0.208303 GTP + 47.0666 H2O + 0.0917461 L-Histidine + 0.281354 L-Isoleucine + 0.189029 Potassium + 0.436303 L-Leucine + 0.332324 L-Lysine + 0.148832 L-Methionine + 0.00840103 Magnesium + 0.000215957 5,10-Methylenetetrahydrofolate + 0.000669178 Mn2+ + 9.68419e-05 Menaquinol 8 + 0.00177318 Nicotinamide adenine dinucleotide + 0.000432883 Nicotinamide adenine dinucleotide phosphate + 0.179414 L-Phenylalanine + 0.214074 L-Proline + 0.000215957 Pyridoxal 5'-phosphate + 0.000215957 Riboflavin + 0.208977 L-Serine + 0.004201 Sulfate + 0.000215957 5,6,7,8-Tetrahydrofolate + 0.000215957 Thiamine diphosphate + 0.245675 L-Threonine + 0.0550478 L-Tryptophan + 0.133541 L-Tyrosine + 0.0968419 Undecaprenyl-diphospho-N-acetylmuramoyl-(N-acetylglucosamine)-L-ala-D-glu-meso-2,6-diaminopimeloyl-D-ala-D-ala + 0.139553 UTP + 0.409798 L-Valine + 0.000330231 Zinc => 52.2462 ADP + 52.2462 H+ + 52.242 Phosphate + 0.749462 Diphosphate